# signalling > receptor kinases > leucine rich repeat XII;signalling > receptor kinases

Organism: Chlamydomonas reinhardtii
Source: MapMan bin assignment (MapMan 3, JGI v5.5)

signalling > receptor kinases > leucine rich repeat XII;signalling > receptor kinases > leucine rich repeat XI;signalling (1):
- CHLRE_16g682550v5 (uncharacterized protein)

signalling > receptor kinases > leucine rich repeat XII;signalling > receptor kinases > leucine rich repeat XI (8):
CHLRE_17g737702v5 CHLRE_10g427800v5 CHLRE_02g092150v5 CHLRE_17g705250v5 CHLRE_12g502901v5 CHLRE_17g737525v5 CHLRE_17g708950v5 CHLRE_17g737400v5

signalling > receptor kinases > leucine rich repeat XII;signalling > receptor kinases > leucine rich repeat XI;major CHO metabolism (1):
- CHLRE_13g584450v5 (uncharacterized protein)

signalling > receptor kinases > leucine rich repeat XII;signalling > receptor kinases > leucine rich repeat XI;protein (1):
- CHLRE_12g511950v5 (uncharacterized protein)

Parent bin: signalling > receptor kinases > leucine rich repeat XII;signalling
Child terms with annotated genes: signalling > receptor kinases > leucine rich repeat XII;signalling > receptor kinases > leucine rich repeat XI;signalling (1); signalling > receptor kinases > leucine rich repeat XII;signalling > receptor kinases > leucine rich repeat XI (8); signalling > receptor kinases > leucine rich repeat XII;signalling > receptor kinases > leucine rich repeat XI;major CHO metabolism (1); signalling > receptor kinases > leucine rich repeat XII;signalling > receptor kinases > leucine rich repeat XI;protein (1)
